Organism: Coffea canephora
Source: MapMan bin assignment (PLAZA 5.0)

Genes assigned to this bin (2):
- Cc07_g01010
- Cc11_g16400

MapMan bin: External stimuli response > symbiont > arbuscule branching > transcription factor (RAD1)
Identifier: 26.10.2.3
Parent bin: External stimuli response > symbiont > arbuscule branching
